# Cytoskeleton organisation > actin and tubulin folding > CCT chaperonin folding complex > subunit epsilon (CCT5)

Organism: Micromonas commoda
Source: MapMan bin assignment (PLAZA 5.0)

Genes assigned to this bin (1):
- MCO07G493

Identifier: 20.3.1.5
Parent bin: Cytoskeleton organisation > actin and tubulin folding > CCT chaperonin folding complex
